Organism: Zoysia japonica ssp. nagirizaki
Source: MapMan bin assignment (PLAZA 5.0)

Genes assigned to this bin (4):
Zjn_sc00058.1.g01020.1.sm.mk, Zjn_sc00011.1.g04490.1.am.mk, Zjn_sc00011.1.g04480.1.sm.mk, Zjn_sc00058.1.g01005.1.br

MapMan bin: Protein homeostasis > proteolysis > threonine-type peptidase activities > T3-class gamma-glutamyl transpeptidase (GGT)
Identifier: 19.4.4.1
Parent bin: Protein homeostasis > proteolysis > threonine-type peptidase activities
